Organism: Heterocephalus glaber
Source: Rat Genome Database Pathway Ontology annotations
Evidence codes: ISO sequence orthology

Genes annotated directly (2):
- Ghrl (ghrelin and obestatin prepropeptide): ISO PMID:15788704
- Ghsr (growth hormone secretagogue receptor): ISO PMID:15788704

Pathway: ghrelin system pathway
Ghrelin is an appetite-stimulating hormone secreted primarily from the stomach in response to fasting that can downregulate energy expenditure and lead to weight increase.
Identifier: PW:0000539
Parent terms: is a peptide and protein hormone signaling pathway; part of energy homeostasis pathway
